Organism: Modestobacter muralis. Proteins placed by automatic annotation (unreviewed entries).

Sub-pathway: S-adenosyl-L-methionine from L-methionine
Step 1 of 1: methionine adenosyltransferase (EC 2.5.1.6). Genes: metK (GCU67_18635, A0A6P0HC71)
  L-methionine + ATP + H2O = S-adenosyl-L-methionine + phosphate + diphosphate [RHEA:21080]

Pathway: S-adenosyl-L-methionine biosynthesis (amino-acid biosynthesis) in Modestobacter muralis.
